Phospholipid metabolism in Amycolatopsis lurida NRRL 2430

Class: Lipid metabolism. Proteins placed by automatic annotation (unreviewed entries).

Other members. Genes: BB31_17610 (A0A2P2FTD0), BB31_05190 (A0A2P2G045)
